Assembly of the pre-replicative complex

Organism: Schizosaccharomyces pombe
Source: Reactome R-SPO-68867; GO: pre-replicative complex assembly (GO:0036388)

Inferred computationally, by protein orthology, from the curated human pathway; names of forms and residue numbers follow that pathway's proteins.

Evidence (PubMed): 9407030, 11801723, 9829972, 9335335, 11046155, 9927482, 9288745

Parent pathway: DNA Replication Pre-Initiation
Contains the pathways:
- CDC6 association with the ORC:origin complex
- Assembly of the ORC complex at the origin of replication

Steps in order:

Step 1: MCM4, MCM6 and MCM7 form a heterotrimer
Equation: MCM6 + MCM4 + MCM7 => MCM4:MCM6:MCM7
Takes place in: nucleoplasm
Where:
  MCM4:MCM6:MCM7 = complex of MCM6, MCM4, MCM7
Evidence (PubMed): 10884341
Next: step 2

Step 2: MCM2 binds MCM4:MCM6:MCM7 heterotrimer
Equation: MCM2 + MCM4:MCM6:MCM7 => MCM2:MCM4:MCM6:MCM7
Takes place in: nucleoplasm
Where:
  MCM2:MCM4:MCM6:MCM7 = complex of MCM2, MCM4:MCM6:MCM7
Evidence (PubMed): 10884341
Next: step 4

Step 3: MCM3 binds MCM5
Equation: MCM5 + MCM3 => MCM3:MCM5
Takes place in: nucleoplasm
Where:
  MCM3:MCM5 = complex of MCM5, MCM3
Evidence (PubMed): 10884341, 11248027
Next: step 4

Step 4: Formation of MCM2-7 complex
Equation: MCM2:MCM4:MCM6:MCM7 + MCM3:MCM5 => MCM2-7
Takes place in: nucleoplasm
Where:
  MCM2-7 = complex of MCM2:MCM4:MCM6:MCM7, MCM3:MCM5
Evidence (PubMed): 26222030, 27249176

Participating genes (sub-pathways included) (16): cdc18, cut15, imp1, kap95, mcm2, mcm3, mcm4, mcm5, mcm6, mcm7, orc1, orc2, orc3, orc4, orc5, orc6